L-methionine biosynthesis via de novo pathway in Streptomyces yokosukanensis

Class: Amino-acid biosynthesis. Proteins placed by automatic annotation (unreviewed entries).

Sub-pathway: L-homoserine from L-aspartate
Step 1 of 3: aspartate kinase (EC 2.7.2.4). Genes: AQI95_02385 (A0A101PFH6)
  L-aspartate + ATP = 4-phospho-L-aspartate + ADP [RHEA:23776]
Step 2 of 3: aspartate-semialdehyde dehydrogenase (EC 1.2.1.11). Genes: asd (AQI95_37810, A0A101NUX0), asd (AQI95_02390, A0A101PFR6)
  L-aspartate 4-semialdehyde + phosphate + NADP(+) = 4-phospho-L-aspartate + NADPH + H(+) [RHEA:24284]
Step 3 of 3: homoserine dehydrogenase (EC 1.1.1.3). Genes: AQI95_27280 (A0A101P053)
  L-homoserine + NAD(+) = L-aspartate 4-semialdehyde + NADH + H(+) [RHEA:15757]
  L-homoserine + NADP(+) = L-aspartate 4-semialdehyde + NADPH + H(+) [RHEA:15761]

Sub-pathway: L-methionine from L-homocysteine (MetE route)
Step 1 of 1: 5-methyltetrahydropteroyltriglutamate--homocysteine S-methyltransferase (EC 2.1.1.14). Genes: metE (AQI95_32900, A0A117Q0H6)
  5-methyltetrahydropteroyltri-L-glutamate + L-homocysteine = tetrahydropteroyltri-L-glutamate + L-methionine [RHEA:21196]

Sub-pathway: L-methionine from L-homocysteine (MetH route)
Step 1 of 1: methionine synthase (EC 2.1.1.13). Genes: AQI95_44120 (A0A101NFG9), AQI95_11745 (A0A101P8Q4)
  (6S)-5-methyl-5,6,7,8-tetrahydrofolate + L-homocysteine = (6S)-5,6,7,8-tetrahydrofolate + L-methionine [RHEA:11172]
